Isopentenyl diphosphate biosynthesis via mevalonate pathway in Anseranas semipalmata

Class: Isoprenoid biosynthesis. Proteins placed by automatic annotation (unreviewed entries).

Sub-pathway: isopentenyl diphosphate from (R)-mevalonate
Step 1 of 3: mevalonate kinase (EC 2.7.1.36). Genes: Mvk (ANSSEM_R01615, A0A7K9UZN2)
  (R)-mevalonate + ATP = (R)-5-phosphomevalonate + ADP + H(+) [RHEA:17065]

Not placed at a step:
Other members. Genes: Pmvk (ANSSEM_R05944, A0A7K9UXR9)
